Protein lipoylation via endogenous pathway in Solirubrobacter pauli

Class: Protein modification. Proteins placed by automatic annotation (unreviewed entries).

Sub-pathway: protein N(6)-(lipoyl)lysine from octanoyl-[acyl-carrier-protein]
Step 1 of 2: lipoyl(octanoyl) transferase (EC 2.3.1.181). Genes: lipB (C8N24_2133, A0A660LEF1)
  octanoyl-[ACP] + L-lysyl-[protein] = N(6)-octanoyl-L-lysyl-[protein] + holo-[ACP] + H(+) [RHEA:17665]
Step 2 of 2: lipoyl synthase (EC 2.8.1.8). Genes: lipA (C8N24_2135, A0A660LBA2)
  [[Fe-S] cluster scaffold protein carrying a second [4Fe-4S](2+) cluster] + N(6)-octanoyl-L-lysyl-[protein] + 2 oxidized [2Fe-2S]-[ferredoxin] + 2 S-adenosyl-L-methionine + 4 H(+) = [[Fe-S] cluster scaffold protein] + N(6)-[(R)-dihydrolipoyl]-L-lysyl-[protein] + 4 Fe(3+) + 2 hydrogen sulfide + 2 5'-deoxyadenosine + 2 L-methionine + 2 reduced [2Fe-2S]-[ferredoxin] [RHEA:16585]
